L-lysine degradation II (L-pipecolate pathway) in Minicystis rosea
Subsystem of Minicystis-rosea (paromita98/RECONSTRUCTION-OF-GENOME-SCALE-METABOLIC-MODEL), a genome-scale metabolic model of Minicystis rosea. It holds 5 reactions and 9 genes.

reaction | equation | compartment | EC | gene rule | PMID
rxn01580_c0: L-Pipecolate:oxygen 1,6-oxidoreductase | O2 + L-Pipecolate -> H+ + H2O2 + delta1-Piperideine-6-L-carboxylate | cytosol | 1.5.3.7 | NZ_CP016211_1_12518023_12519180 | -
rxn02224_c0: L-2-Aminoadipate-6-semialdehyde:NAD(P)+ 6-oxidoreductase | PPi + alpha-Aminoadipoyl-C6-AMP -> ATP + L-2-Aminoadipate | cytosol | 1.2.1.31 | NZ_CP016211_1_11092976_11083581 or NZ_CP016211_1_2658558_2660138 or NZ_CP016211_1_3333919_3325826 or NZ_CP016211_1_3346273_3336812 or NZ_CP016211_1_3995172_3994021 or NZ_CP016211_1_946471_955791 or NZ_CP016211_1_955948_965331 | -
rxn01423_c0: L-2-Aminoadipate:2-oxoglutarate aminotransferase | 2-Oxoglutarate + L-2-Aminoadipate <-> L-Glutamate + 2-Oxoadipate | cytosol | 2.6.1.39 | NZ_CP016211_1_14101452_14102555 | -
rxn02226_c0: L-2-Aminoadipate-6-semialdehyde:NAD+ 6-oxidoreductase | H2O + NAD + 2-Aminoadipate 6-semialdehyde <-> 2 H+ + NADH + L-2-Aminoadipate | cytosol | 1.2.1.31 | NZ_CP016211_1_11092976_11083581 or NZ_CP016211_1_2658558_2660138 or NZ_CP016211_1_3333919_3325826 or NZ_CP016211_1_3346273_3336812 or NZ_CP016211_1_3995172_3994021 or NZ_CP016211_1_946471_955791 or NZ_CP016211_1_955948_965331 | -
rxn02227_c0: L-2-Aminoadipate-6-semialdehyde:NADP+ 6-oxidoreductase | H2O + NADP + 2-Aminoadipate 6-semialdehyde <-> 2 H+ + NADPH + L-2-Aminoadipate | cytosol | 1.2.1.31 | NZ_CP016211_1_11092976_11083581 or NZ_CP016211_1_2658558_2660138 or NZ_CP016211_1_3333919_3325826 or NZ_CP016211_1_3346273_3336812 or NZ_CP016211_1_3995172_3994021 or NZ_CP016211_1_946471_955791 or NZ_CP016211_1_955948_965331 | -

Genes: NZ_CP016211_1_14101452_14102555, NZ_CP016211_1_12518023_12519180, NZ_CP016211_1_11092976_11083581, NZ_CP016211_1_2658558_2660138, NZ_CP016211_1_3333919_3325826, NZ_CP016211_1_3346273_3336812, NZ_CP016211_1_3995172_3994021, NZ_CP016211_1_946471_955791, NZ_CP016211_1_955948_965331